# RNA degradation - Luteimicrobium xylanilyticum
KEGG pathway lxl03018
Organism: Luteimicrobium xylanilyticum (Prokaryotes > Bacteria > Actinomycetota > Luteimicrobium)
Derived from the reference map by orthology, which does not show that the pathway is active here.
Class: Genetic Information Processing > Folding, sorting and degradation

Genes
KDY119_02334: Ribonuclease [K08300; EC 3.1.26.12]
KDY119_02738: Phosphopyruvate hydratase [K01689; EC 4.2.1.11]
KDY119_02769: Phosphopyruvate hydratase [K01689; EC 4.2.1.11]
KDY119_00584: Phosphopyruvate hydratase [K01689; EC 4.2.1.11]
KDY119_01435: Polyribonucleotide nucleotidyltransferase [K00962; EC 2.7.7.8]
KDY119_01829: RNA helicase [K05592; EC 5.6.2.7]
recQ (KDY119_01522): DNA helicase [K03654; EC 5.6.2.4]
KDY119_02515: Transcription termination factor Rho [K03628]
KDY119_01452: Ribonuclease [K12574; EC 3.1.-.-]
KDY119_00384: Chaperone protein dnaK1 [K04043]
KDY119_02927: 60 kDa chaperonin [K04077; EC 5.6.1.7]
KDY119_03074: Polyphosphate kinase [K00937; EC 2.7.4.1]
ppk2 (KDY119_00417): Polyphosphate kinase [K22468; EC 2.7.4.34]
pcnB (KDY119_00016): Polynucleotide adenylyltransferase [K00970; EC 2.7.7.19]
